Phosphatidylinositol phosphate biosynthesis in Streptomyces mimosae

Class: Phospholipid metabolism. Proteins placed by automatic annotation (unreviewed entries).

Member. Genes: FH607_021305 (A0A5N6A4F4)
  1,2-di-(9Z-octadecenoyl)-sn-glycero-3-cytidine-5'-diphosphate + 1D-myo-inositol 3-phosphate = 1,2-di-(9Z-octadecenoyl)-sn-glycero-3-phospho-(1D-myo-inositol-3-phosphate) + CMP + H(+) [RHEA:61216]
  a CDP-1,2-diacyl-sn-glycerol + 1D-myo-inositol 3-phosphate = a 1,2-diacyl-sn-glycero-3-phospho-(1D-myo-inositol-3-phosphate) + CMP + H(+) [RHEA:60504]
